Coenzyme A biosynthesis in Komagataeibacter rhaeticus

Class: Cofactor biosynthesis. Proteins placed by automatic annotation (unreviewed entries).

Sub-pathway: CoA from (R)-pantothenate
Step 1 of 5: pantothenate kinase (EC 2.7.1.33). Genes: coaA (GWK63_02995, A0A181C7W8)
  (R)-pantothenate + ATP = (R)-4'-phosphopantothenate + ADP + H(+) [RHEA:16373]
Step 3 of 5: phosphopantothenoylcysteine decarboxylase (EC 4.1.1.36); phosphopantothenate--cysteine ligase (CTP) (EC 6.3.2.5). Genes: coaBC (GWK63_05080, A0A181C8Z8)
  N-[(R)-4-phosphopantothenoyl]-L-cysteine + H(+) = (R)-4'-phosphopantetheine + CO2 [RHEA:16793]
  (R)-4'-phosphopantothenate + L-cysteine + CTP = N-[(R)-4-phosphopantothenoyl]-L-cysteine + CMP + diphosphate + H(+) [RHEA:19397]
Step 4 of 5: pantetheine-phosphate adenylyltransferase (EC 2.7.7.3). Genes: coaD (GWK63_02840, A0A181C7S2)
  (R)-4'-phosphopantetheine + ATP + H(+) = 3'-dephospho-CoA + diphosphate [RHEA:19801]
Step 5 of 5: dephospho-CoA kinase (EC 2.7.1.24). Genes: coaE (GWK63_05200, A0A181C952)
  3'-dephospho-CoA + ATP = ADP + CoA + H(+) [RHEA:18245]
